7,8-dihydroneopterin triphosphate biosynthesis in Ruminiclostridium papyrosolvens DSM 2782

Class: Cofactor biosynthesis. Proteins placed by automatic annotation (unreviewed entries).

Sub-pathway: 7,8-dihydroneopterin triphosphate from GTP
Step 1 of 1: GTP cyclohydrolase I (EC 3.5.4.16). Genes: folE (Cpap_3434, F1T924)
  GTP + H2O = 7,8-dihydroneopterin 3'-triphosphate + formate + H(+) [RHEA:17473]
